Isopentenyl diphosphate biosynthesis via DXP pathway in Candidatus Cryosericum terrychapinii

Class: Isoprenoid biosynthesis. Proteins placed by automatic annotation (unreviewed entries).

Sub-pathway: isopentenyl diphosphate from 1-deoxy-D-xylulose 5-phosphate
Step 1 of 6: 1-deoxy-D-xylulose-5-phosphate reductoisomerase (EC 1.1.1.267). Genes: dxr (SMC7_00435, A0A398CWE3)
  2-C-methyl-D-erythritol 4-phosphate + NADP(+) = 1-deoxy-D-xylulose 5-phosphate + NADPH + H(+) [RHEA:13717]
Step 3 of 6: 4-(cytidine 5'-diphospho)-2-C-methyl-D-erythritol kinase (EC 2.7.1.148). Genes: ispE (SMC7_04360, A0A398D1M4)
  4-CDP-2-C-methyl-D-erythritol + ATP = 4-CDP-2-C-methyl-D-erythritol 2-phosphate + ADP + H(+) [RHEA:18437]
Step 4 of 6: 2-C-methyl-D-erythritol 2,4-cyclodiphosphate synthase (EC 4.6.1.12); 2-C-methyl-D-erythritol 4-phosphate cytidylyltransferase (EC 2.7.7.60). Genes: ispF (SMC7_02510, A0A398D5H7)
  4-CDP-2-C-methyl-D-erythritol 2-phosphate = 2-C-methyl-D-erythritol 2,4-cyclic diphosphate + CMP [RHEA:23864]
  2-C-methyl-D-erythritol 4-phosphate + CTP + H(+) = 4-CDP-2-C-methyl-D-erythritol + diphosphate [RHEA:13429]
